EMBL GEMs Skermanella stibiiresistens SB22: Glycolysis / Gluconeogenesis
Organism: Skermanella stibiiresistens SB22
22 reactions and 37 genes.
The model file names no subsystems; reactions are grouped by the subsystem or pathway that their identifiers have in BiGG, VMH, KEGG or MetaCyc, so a group may be only a fragment of its pathway.

1. Alcohol dehydrogenase (ethanol, NADP), EC 1.1.1.1, 1.1.1.184, 1.1.1.2
   Ethanol + NADP+ ⇌ Acetaldehyde + H+ + NADPH  (cytosol)
   Genes: WP_037451943.1

2. Enolase, EC 4.2.1.11
   D-Glycerate 2-phosphate ⇌ H2O + Phosphoenolpyruvate  (cytosol)
   Genes: WP_037447568.1

3. Pyruvate kinase, EC 2.7.1.40
   ADP + H+ + Phosphoenolpyruvate → ATP + Pyruvate  (cytosol)
   Genes: WP_037452674.1 or WP_037457993.1 or WP_051512570.1

4. L-lactate dehydrogenase, EC 1.1.1.27
   L-Lactate + NAD+ ⇌ H+ + NADH + Pyruvate  (cytosol)
   Genes: WP_037449300.1 or WP_037460912.1

5. Pyruvate-ferredoxin oxidoreductase, EC 1.2.7.1, 1.2.7.11
   CoA + Pyruvate + 2 Oxidized ferredoxin → Acetyl-CoA + CO2 + H+ + 2 Reduced ferredoxin  (cytosol)

6. Hexokinase (D-glucose:ATP), EC 2.7.1.2
   ATP + D-Glucose → ADP + D-Glucose 6-phosphate + H+  (cytosol)
   Genes: WP_037449764.1 or WP_063833706.1 or WP_084164706.1

7. Glucose-6-phosphate isomerase, EC 5.3.1.9
   D-Glucose 6-phosphate ⇌ D-Fructose 6-phosphate  (cytosol)
   Genes: WP_037459860.1

8. Fructose 6-phosphate aldolase, EC 4.1.2
   D-Fructose 6-phosphate ⇌ Dihydroxyacetone + Glyceraldehyde 3-phosphate  (cytosol)

9. Fructose-bisphosphate aldolase, EC 4.1.2.13
   D-Fructose 1,6-bisphosphate ⇌ Dihydroxyacetone phosphate + Glyceraldehyde 3-phosphate  (cytosol)
   Genes: WP_037449871.1 or WP_037455119.1 or WP_051513045.1

10. Triose-phosphate isomerase, EC 5.3.1.1
   Dihydroxyacetone phosphate ⇌ Glyceraldehyde 3-phosphate  (cytosol)
   Genes: WP_037447951.1 or WP_037457122.1

11. Glyceraldehyde-3-phosphate dehydrogenase, EC 1.2.1.59
   Glyceraldehyde 3-phosphate + NAD+ + Phosphate ⇌ 3-Phospho-D-glyceroyl phosphate + H+ + NADH  (cytosol)
   Genes: WP_037460821.1

12. Phosphoglycerate kinase, EC 2.7.2.3
   3-Phospho-D-glycerate + ATP ⇌ 3-Phospho-D-glyceroyl phosphate + ADP  (cytosol)
   Genes: WP_037457122.1

13. Phosphofructokinase, EC 2.7.1.11
   ATP + D-Fructose 6-phosphate → ADP + D-Fructose 1,6-bisphosphate + H+  (cytosol)
   Genes: WP_037457672.1

14. Fructose-bisphosphatase, EC 3.1.3.11
   D-Fructose 1,6-bisphosphate + H2O → D-Fructose 6-phosphate + Phosphate  (cytosol)
   Genes: WP_037451485.1 or WP_037456304.1 or WP_037458280.1

15. PEPCK re, EC 4.1.1.32
   GTP + Oxaloacetate → CO2 + GDP + Phosphoenolpyruvate  (cytosol)
   Genes: WP_037446043.1

16. Phosphoglycerate mutase, EC 5.4.2.12
   D-Glycerate 2-phosphate ⇌ 3-Phospho-D-glycerate  (cytosol)
   Genes: WP_037451606.1 or WP_037457300.1 or WP_037461645.1 or WP_084164757.1

17. 1,4-alpha-glucan branching enzyme (glycogen -> bglycogen), EC 2.4.1.18
   Glycogen → Branching glycogen  (cytosol)
   Genes: WP_084164905.1

18. Glycogen phosphorylase, EC 2.4.1.1
   Branching glycogen + Phosphate → D-Glucose 1-phosphate  (cytosol)
   Genes: WP_037456420.1

19. Glucose-1-phosphate adenylyltransferase, EC 2.7.7.27
   ATP + D-Glucose 1-phosphate + H+ → ADPglucose + Diphosphate  (cytosol)
   Genes: WP_037454391.1 or WP_037458696.1 or WP_084164206.1

20. Glycogen synthase (ADPGlc), EC 2.4.1.21
   ADPglucose → ADP + Glycogen + H+  (cytosol)
   Genes: WP_037445843.1 or WP_051513665.1

21. Glycogen phosphorylase
   Glycogen + Phosphate → D-Glucose 1-phosphate  (cytosol)
   Genes: WP_037445942.1 or WP_037456420.1 or WP_037460914.1 or WP_084164905.1

22. Glycogen debranching enzyme (bglycogen -> glycogen), EC 2.4.1.18
   Branching glycogen → Glycogen  (cytosol)
   Genes: WP_037452005.1 or WP_051512641.1